# Alpk3
Organism: Mus musculus (translated from human by orthology)
Identifier: Q924C5
Protein name: Alpha-protein kinase 3

Regulation collected from pathway and interaction resources:
- Signalling regulators without a cited paper, each activates Alpk3: Il2 [Wang]